A KEGG organism pathway
Organism: Felis catus (domestic cat) (Eukaryotes > Animals > Mammals > Carnivora)
Derived from the reference map by orthology, which does not show that the pathway is active here.

Reactions:
- Phenylacetyl-CoA => Phenylacetylglycine. Phenylacetyl-CoA + Glycine <=> Phenylacetylglycine + CoA (R05841, EC 2.3.1.192). Catalysed by glycine N-phenylacetyltransferase: 101098257.
- Phenylpyruvate <=> L-Phenylalanine. L-Phenylalanine + 2-Oxoglutarate <=> Phenylpyruvate + L-Glutamate (R00694, EC 2.6.1.1, 2.6.1.5). Catalysed by tyrosine aminotransferase: TAT (101080599); aspartate aminotransferase, cytoplasmic: GOT1 (101085155), GOT1L1 (101099457); aspartate aminotransferase, mitochondrial: GOT2 (101090160).
- Phenylpyruvate => 2-Hydroxyphenylacetate. Phenylpyruvate + Oxygen <=> 2-Hydroxyphenylacetate + CO2 (R01372, EC 1.13.11.27). Catalysed by 4-hydroxyphenylpyruvate dioxygenase: HPD (101093465).
- Phenylacetaldehyde <=> Phenylacetic acid. Phenylacetaldehyde + NAD+ + H2O <=> Phenylacetic acid + NADH + H+ (R02536, EC 1.2.1.5). Catalysed by aldehyde dehydrogenase (NAD(P)+): ALDH3B1 (101094208), ALDH3A1 (101096364), 105259663.
- Phenylacetaldehyde <=> Phenylacetic acid. Phenylacetaldehyde + NADP+ + H2O <=> Phenylacetic acid + NADPH + H+ (R02537, EC 1.2.1.5). Catalysed by aldehyde dehydrogenase (NAD(P)+): ALDH3B1, ALDH3A1, 105259663.
- Phenylpyruvate <=> 2-Hydroxy-3-phenylpropenoate (R01378, EC 5.3.2.1). Catalysed by phenylpyruvate tautomerase: MIF (101090298).
- L-Phenylalanine => Phenylpyruvate. L-Phenylalanine + H2O + Oxygen <=> Phenylpyruvate + Ammonia + Hydrogen peroxide (R00689, EC 1.4.3.2). Catalysed by L-amino-acid oxidase: IL4I1 (101100683), 111561629.
- L-Phenylalanine => Phenethylamine. L-Phenylalanine <=> Phenethylamine + CO2 (R00699, EC 4.1.1.28). Catalysed by aromatic-L-amino-acid/L-tryptophan decarboxylase: DDC (101082989).
- Phenethylamine <=> Phenylacetaldehyde. Phenethylamine + Oxygen + H2O <=> Phenylacetaldehyde + Ammonia + Hydrogen peroxide (R02613, EC 1.4.3.21, 1.4.3.4). Catalysed by monoamine oxidase: MAOA (101091848), MAOB (101092086); primary-amine oxidase: AOC2 (101080592), 101093157.
- L-Phenylalanine => L-Tyrosine. Tetrahydrobiopterin + L-Phenylalanine + Oxygen <=> Dihydrobiopterin + L-Tyrosine + H2O (R01795, EC 1.14.16.1). Catalysed by phenylalanine-4-hydroxylase: PAH (101081741).

Compounds on the reference map, across all species:
Pyruvate; Acetyl-CoA; Succinate; L-Phenylalanine; L-Tyrosine; Acetaldehyde; Succinyl-CoA; Fumarate; Phenylpyruvate; trans-Cinnamate; Benzoyl-CoA; Phenylacetyl-CoA; 2-Hydroxy-2,4-pentadienoate; Phenylacetaldehyde; 4-Hydroxyphenylacetate; 3-(2-Hydroxyphenyl)propanoate; trans-2-Hydroxycinnamate; alpha-Oxo-benzeneacetic acid; 3-Oxoadipyl-CoA; D-Phenylalanine; 2-Phenylacetamide; 2-Hydroxy-3-phenylpropenoate; N-Acetyl-L-phenylalanine; 4-Hydroxy-2-oxopentanoate; 3-(2,3-Dihydroxyphenyl)propanoate; Phenylacetylglutamine; 2-Hydroxy-6-oxonona-2,4-diene-1,9-dioate; Phenethylamine; 3-Hydroxyphenylacetate; Phenylacetylglycine; Phenyllactate; Phenylpropanoate; 2-Hydroxyphenylacetate; Phenylethyl alcohol; 2,6-Dihydroxyphenylacetate; Phenylacetic acid; 3-(3-Hydroxyphenyl)propanoic acid; cis-3-(Carboxy-ethyl)-3,5-cyclo-hexadiene-1,2-diol; trans-3-Hydroxycinnamate; cis-3-(3-Carboxyethenyl)-3,5-cyclohexadiene-1,2-diol; trans-2,3-Dihydroxycinnamate; 2-Hydroxy-6-ketononatrienedioate; 5-Carboxy-2-pentenoyl-CoA; (3S)-3-Hydroxyadipyl-CoA; Phenylglyoxylyl-CoA; 3-Oxo-5,6-dehydrosuberyl-CoA; 3-Oxo-5,6-dehydrosuberyl-CoA semialdehyde; 2-Oxepin-2(3H)-ylideneacetyl-CoA; 2-(1,2-Epoxy-1,2-dihydrophenyl)acetyl-CoA

Name of this pathway: Phenylalanine metabolism - Felis catus (domestic cat)
KEGG pathway fca00360
Class: Metabolism > Amino acid metabolism

Related pathways:
- Glycolysis / Gluconeogenesis; Citrate cycle (TCA cycle); Tyrosine metabolism; Phenylalanine, tyrosine and tryptophan biosynthesis

References:
- Nishizuka Y et al. [Cellular Functions and Metabolic Maps] (In Japanese) Tokyo Kagaku Dojin (1997)
- Arai H et al. Genetic organization and characteristics of the 3-(3-hydroxyphenyl)propionic acid degradation pathway of Comamonas testosteroni TA441. Microbiology 145 ( Pt 10):2813-20 (1999) doi:10.1099/00221287-145-10-2813
- Diaz E et al. Characterization of the hca cluster encoding the dioxygenolytic pathway for initial catabolism of 3-phenylpropionic acid in Escherichia coli K-12. J Bacteriol 180:2915-23 (1998) PMID:9603882
- Ferrandez A et al. Genetic characterization and expression in heterologous hosts of the 3-(3-hydroxyphenyl)propionate catabolic pathway of Escherichia coli K-12. J Bacteriol 179:2573-81 (1997) PMID:9098055
- Hwang JY et al. Simultaneous synthesis of 2-phenylethanol and L-homophenylalanine using aromatic transaminase with yeast Ehrlich pathway. Biotechnol Bioeng 102:1323-9 (2009) doi:10.1002/bit.22178
- Teufel R et al. Bacterial phenylalanine and phenylacetate catabolic pathway revealed. Proc Natl Acad Sci U S A 107:14390-5 (2010) doi:10.1073/pnas.1005399107
